Pathway: Biotin metabolism - Ornithorhynchus anatinus (platypus)
KEGG pathway oaa00780
Organism: Ornithorhynchus anatinus (platypus) (Eukaryotes > Animals > Mammals > Monotremata)
Derived from the reference map by orthology, which does not show that the pathway is active here.
Class: Metabolism > Metabolism of cofactors and vitamins

Biotin (vitamin H or vitamin B7) is the essential cofactor of biotin-dependent carboxylases, such as pyruvate carboxylase and acetyl-CoA carboxylase. Mammals cannot synthesize biotin, while in bacteria, fungi, and plants it is synthesized from pimelate thioester through different pathways. In E. coli and many organisms, pimelate thioester is derived from malonyl-ACP. The pathway starts with the methylation to malonyl-ACP methyl ester, followed by the fatty acid chain elongation cycle to form pimeloyl-ACP methyl ester, which is then demethylated to form pimeloyl-ACP. Pimeloyl-ACP is converted to biotin through the final four steps in the biotin bicyclic ring assembly, which are conserved among biotin-producing organisms. In B. subtilis, biotin is derived from pimeloyl-ACP formed by oxidative cleavage of long-chain acyl-ACPs. Some bacteria synthesize biotin from pimeloyl-CoA derived from pimelate. Biotin is covalently attached to biotin-dependent carboxylase by biotin protein ligase, also known as holocarboxylase synthase in mammals, to form an active holocarboxylase. After degradation of the biotinylated carboxylase into biocytin, it is further degraded by biotinidase to release free biotin, which is recycled in holocarboxylase synthesis. Biotin is catabolized by beta-oxidation of the valeric acid side chain or oxidation of sulfur in the heterocyclic ring.

Reactions
  Malonyl-[acp] methyl ester => 3-Ketoglutaryl-[acp] methyl ester. Malonyl-[acp] methyl ester + Malonyl-[acyl-carrier protein] <=> 3-Ketoglutaryl-[acp] methyl ester + CO2 + Acyl-carrier protein (R10115, EC 2.3.1.179). Catalysed by 3-oxoacyl-[acyl-carrier-protein] synthase II: OXSM (100089756).
  Glutaryl-[acp] methyl ester => 3-Ketopimeloyl-[acp] methyl ester. Glutaryl-[acp] methyl ester + Malonyl-[acyl-carrier protein] <=> 3-Ketopimeloyl-[acp] methyl ester + CO2 + Acyl-carrier protein (R10119, EC 2.3.1.179). Catalysed by 3-oxoacyl-[acyl-carrier-protein] synthase II: OXSM.
  Biotin => Biotinyl-5'-AMP. ATP + Biotin <=> Diphosphate + Biotinyl-5'-AMP (R01074, EC 6.3.4.10, 6.3.4.11, 6.3.4.15, 6.3.4.9). Catalysed by biotin---protein ligase: HLCS (120637974).
  Biotinyl-5'-AMP => Holo-[carboxylase]. Biotinyl-5'-AMP + Apo-[carboxylase] <=> AMP + Holo-[carboxylase] (R05145, EC 6.3.4.10, 6.3.4.11, 6.3.4.15, 6.3.4.9). Catalysed by biotin---protein ligase: HLCS.
  Biocytin => L-Lysine + Biotin. Biocytin + H2O <=> Biotin + L-Lysine (R01077, EC 3.5.1.12). Catalysed by biotinidase: BTD (100084040).

Compounds on the reference map, across all species
L-Lysine; Urea; Biotin; 7,8-Diaminononanoate; Pimeloyl-CoA; 8-Amino-7-oxononanoate; Malonyl-[acyl-carrier protein]; Biotinyl-CoA; Dethiobiotin; Pimelate; Biocytin; Biotinyl-5'-AMP; Holo-[carboxylase]; Malonyl-[acp] methyl ester; Pimeloyl-[acyl-carrier protein]; Pimeloyl-[acyl-carrier protein] methyl ester; 3-Ketoglutaryl-[acp] methyl ester; 3-Hydroxyglutaryl-[acp] methyl ester; Enoylglutaryl-[acp] methyl ester; Glutaryl-[acp] methyl ester; 3-Ketopimeloyl-[acp] methyl ester; 3-Hydroxypimeloyl-[acp] methyl ester; Enoylpimeloyl-[acp] methyl ester; Bisnorbiotin; Tetranorbiotin; Biotin sulfoxide; Biotin sulfone; Long-chain acyl-[acyl-carrier protein]; 8-Amino-7-(carboxyamino)nonanoate

Related pathways
  Fatty acid biosynthesis; Lysine degradation
